Pathway: Pinene, camphor and geraniol degradation - Microbacter sp. GSS18
KEGG pathway mica00907
Organism: Microbacter sp. GSS18 (Prokaryotes > Bacteria > Bacteroidota > Microbacter)
Derived from the reference map by orthology, which does not show that the pathway is active here.
Class: Metabolism > Metabolism of terpenoids and polyketides

Reactions:
* 7-Methyl-3-oxo-6-octenoyl-CoA => 5-Methylhex-4-enoyl-CoA. 7-Methyl-3-oxo-6-octenoyl-CoA + CoA <=> 5-Methylhex-4-enoyl-CoA + Acetyl-CoA (R08091, EC 2.3.1.16). Catalysed by acetyl-CoA acyltransferase: P0L94_04910, P0L94_12110.
* (2E)-5-Methylhexa-2,4-dienoyl-CoA => 3-Hydroxy-5-methylhex-4-enoyl-CoA. (2E)-5-Methylhexa-2,4-dienoyl-CoA + H2O <=> 3-Hydroxy-5-methylhex-4-enoyl-CoA (R08093, EC 4.2.1.17). Catalysed by enoyl-CoA hydratase: P0L94_12075; 3-hydroxyacyl-CoA dehydrogenase / enoyl-CoA hydratase / 3-hydroxybutyryl-CoA epimerase: P0L94_16585.
* 3-Hydroxy-5-methylhex-4-enoyl-CoA => 5-Methyl-3-oxo-4-hexenoyl-CoA. 3-Hydroxy-5-methylhex-4-enoyl-CoA + NAD+ <=> 5-Methyl-3-oxo-4-hexenoyl-CoA + NADH + H+ (R08094, EC 1.1.1.35). Catalysed by 3-hydroxyacyl-CoA dehydrogenase / enoyl-CoA hydratase / 3-hydroxybutyryl-CoA epimerase: P0L94_16585.
* 5-Methyl-3-oxo-4-hexenoyl-CoA => 3-Methylcrotonyl-CoA. 5-Methyl-3-oxo-4-hexenoyl-CoA + CoA <=> 3-Methylcrotonyl-CoA + Acetyl-CoA (R08095, EC 2.3.1.16). Catalysed by acetyl-CoA acyltransferase: P0L94_04910, P0L94_12110.
* cis-2-Methyl-5-isopropylhexa-2,5-dienoyl-CoA => 3-Hydroxy-2,6-dimethyl-5-methylene-heptanoyl-CoA. cis-2-Methyl-5-isopropylhexa-2,5-dienoyl-CoA + H2O <=> 3-Hydroxy-2,6-dimethyl-5-methylene-heptanoyl-CoA (R06411, EC 4.2.1.17). Catalysed by enoyl-CoA hydratase: P0L94_12075; 3-hydroxyacyl-CoA dehydrogenase / enoyl-CoA hydratase / 3-hydroxybutyryl-CoA epimerase: P0L94_16585.
* trans-2-Methyl-5-isopropylhexa-2,5-dienoyl-CoA => 3-Hydroxy-2,6-dimethyl-5-methylene-heptanoyl-CoA. trans-2-Methyl-5-isopropylhexa-2,5-dienoyl-CoA + H2O <=> 3-Hydroxy-2,6-dimethyl-5-methylene-heptanoyl-CoA (R06412, EC 4.2.1.17). Catalysed by enoyl-CoA hydratase: P0L94_12075; 3-hydroxyacyl-CoA dehydrogenase / enoyl-CoA hydratase / 3-hydroxybutyryl-CoA epimerase: P0L94_16585.
* Links (R)-(+)-Citronellal and Citronellate. (R)-(+)-Citronellal + NAD+ + H2O <=> Citronellate + NADH + H+ (R08087, EC 1.2.1.-). Catalysed by citronellol/citronellal dehydrogenase: P0L94_12210.
* Links (S)-(-)-Citronellal and Citronellate. (S)-(-)-Citronellal + NAD+ + H2O <=> Citronellate + NADH + H+ (R08096, EC 1.2.1.-). Catalysed by citronellol/citronellal dehydrogenase: P0L94_12210.
* Links beta-Citronellol and (R)-(+)-Citronellal. beta-Citronellol + NAD+ <=> (R)-(+)-Citronellal + NADH + H+ (R10125, EC 1.1.1.-). Catalysed by citronellol/citronellal dehydrogenase: P0L94_12210.
* Links (-)-Citronellol and (S)-(-)-Citronellal. (-)-Citronellol + NAD+ <=> (S)-(-)-Citronellal + NADH + H+ (R10126, EC 1.1.1.-). Catalysed by citronellol/citronellal dehydrogenase: P0L94_12210.
